One subsystem of panAsp_v1 (panAsp-GEM), a genome-scale metabolic model of Aspergillus oryzae: 3 reactions and 6 genes.

- 3 ATP + L-cysteine + H2O + L-valine + L-2-Aminoadipate ⇌ 3 AMP + N-[L-5-amino-5-carboxypentanoyl]-L-cysteinyl-D-valine + 3 diphosphate in the cytoplasm. L-2-aminohexanedioate:L-cysteine:L-valine ligase (AMP-forming, valine-inverting) (EC 6.3.2.26), encoded by cluster_1 or cluster_19 or cluster_585 or cluster_7. Added from OtherAsp via addRxnsAndMets()
- H2O + oxygen + Cephalosporin C ⇌ hydrogen peroxide + NH3 + (7R)-7-(5-Carboxy-5-oxopentanoyl)aminocephalosporinate in the peroxisome. cephalosporin C:oxygen oxidoreductase (deaminating) (EC 1.4.3.3), encoded by cluster_11990. Added from OtherAsp via addRxnsAndMets()
- H2O + penicillins ⇌ Penicilloic acid in the extracellular. Penicillin hydrolase (EC 3.5.2.6), encoded by cluster_13851. Added from OtherAsp via addRxnsAndMets()

Subsystem: Penicillin and cephalosporin biosynthesis